# Butanoate metabolism - Paenibacillus rhizovicinus
KEGG pathway prz00650
Organism: Paenibacillus rhizovicinus (Prokaryotes > Bacteria > Bacilli > Paenibacillus)
Projected from a reference pathway through KEGG orthologs, so not all of it need apply to this organism.
Class: Metabolism > Carbohydrate metabolism

## Reactions
Acetyl-CoA <=> Acetoacetyl-CoA. 2 Acetyl-CoA <=> CoA + Acetoacetyl-CoA (R00238, EC 2.3.1.9). Catalysed by acetyl-CoA C-acetyltransferase: GZH47_10880.
Succinate <=> Fumarate. Quinone + Succinate <=> Hydroquinone + Fumarate (R02164, EC 1.3.5.1). Catalysed by succinate dehydrogenase flavoprotein subunit: sdhA (GZH47_07495); succinate dehydrogenase iron-sulfur subunit: sdhB (GZH47_07490); succinate dehydrogenase cytochrome b subunit: GZH47_07500.
Pyruvate => (S)-2-Acetolactate. (S)-2-Acetolactate + CO2 <=> 2 Pyruvate (R00226, EC 2.2.1.6). Catalysed by acetolactate synthase I/II/III large subunit: ilvB (GZH47_11475), GZH47_17000, ilvB (GZH47_22510); acetolactate synthase I/III small subunit: ilvN (GZH47_22515).
Pyruvate => Acetyl-CoA. 2 Reduced ferredoxin + Acetyl-CoA + CO2 + 2 H+ <=> 2 Oxidized ferredoxin + Pyruvate + CoA (R01196, EC 1.2.7.1, 1.2.7.11). Catalysed by pyruvate ferredoxin oxidoreductase alpha subunit: GZH47_29660; pyruvate ferredoxin oxidoreductase gamma subunit: GZH47_29655; 2-oxoglutarate/2-oxoacid ferredoxin oxidoreductase subunit alpha: GZH47_03520; 2-oxoglutarate/2-oxoacid ferredoxin oxidoreductase subunit beta: GZH47_03515.
Butanoyl-CoA => Crotonoyl-CoA. Butanoyl-CoA + FAD <=> FADH2 + Crotonoyl-CoA (R01175, EC 1.3.8.1). Catalysed by butyryl-CoA dehydrogenase: GZH47_10885.
Crotonoyl-CoA => Butanoyl-CoA. Butanoyl-CoA + NAD+ <=> Crotonoyl-CoA + NADH + H+ (R01171, EC 1.3.1.44). Catalysed by enoyl-[acyl-carrier protein] reductase / trans-2-enoyl-CoA reductase (NAD+): GZH47_25980.
(S)-3-Hydroxybutanoyl-CoA <=> Acetoacetyl-CoA. (S)-3-Hydroxybutanoyl-CoA + NAD+ <=> Acetoacetyl-CoA + NADH + H+ (R01975, EC 1.1.1.35). Catalysed by 3-hydroxyacyl-CoA dehydrogenase: GZH47_12475.
(S)-3-Hydroxybutanoyl-CoA <=> Acetoacetyl-CoA. (S)-3-Hydroxybutanoyl-CoA + NADP+ <=> Acetoacetyl-CoA + NADPH + H+ (R01976, EC 1.1.1.157). Catalysed by 3-hydroxybutyryl-CoA dehydrogenase: GZH47_04340, GZH47_10875.
